Organism: Bauldia litoralis. Proteins placed by automatic annotation (unreviewed entries).

Sub-pathway: ADP-L-glycero-beta-D-manno-heptose from D-glycero-beta-D-manno-heptose 7-phosphate
Step 3 of 4: D-glycero-beta-D-manno-heptose 1-phosphate adenylyltransferase (EC 2.7.7.70); D-glycero-beta-D-manno-heptose-7-phosphate kinase (EC 2.7.1.167). Genes: hldE (SAMN02982931_02309, A0A1G6CC44)
  D-glycero-beta-D-manno-heptose 1-phosphate + ATP + H(+) = ADP-D-glycero-beta-D-manno-heptose + diphosphate [RHEA:27465]
  D-glycero-beta-D-manno-heptose 7-phosphate + ATP = D-glycero-beta-D-manno-heptose 1,7-bisphosphate + ADP + H(+) [RHEA:27473]
Step 4 of 4: ADP-glyceromanno-heptose 6-epimerase (EC 5.1.3.20). Genes: hldD (SAMN02982931_02314, A0A1G6CC97)
  ADP-D-glycero-beta-D-manno-heptose = ADP-L-glycero-beta-D-manno-heptose [RHEA:17577]

Pathway: ADP-L-glycero-beta-D-manno-heptose biosynthesis (nucleotide-sugar biosynthesis) in Bauldia litoralis.
